EMBL GEMs Alkanindiges illinoisensis DSM 15370: genome-scale metabolic model of Alkanindiges illinoisensis DSM 15370
Built automatically with CarveMe from the RefSeq genome (Machado et al. 2018, PMID 30192979).

The model has 1492 reactions, 1108 metabolites and 641 genes. Metabolites by compartment: cytosol 767, periplasm 204, extracellular space 137.
The model file names no subsystems; reactions are grouped by the subsystem or pathway that their identifiers have in BiGG, VMH, KEGG or MetaCyc, so a group may be only a fragment of its pathway.

Subsystems (reactions, genes):
- Glycerophospholipid metabolism: 152, 15
- Exchange and demand reactions: 138, 0
- Cofactor and Prosthetic Group Biosynthesis: 133, 107
- Cell Envelope Biosynthesis: 121, 39
- Transport, Inner Membrane: 117, 35
- Transport, Outer Membrane Porin: 69, 5
- Nucleotide Salvage Pathway: 63, 45
- Transport: 46, 26
- Membrane Lipid Metabolism: 43, 25
- Inorganic Ion Transport and Metabolism: 40, 29
- Alternate Carbon Metabolism: 36, 32
- Transport, Outer Membrane: 25, 7
- Transport, extracellular: 25, 17
- PHAs Metabolism: 24, 3
- Murein Recycling: 24, 19
- Purine and Pyrimidine Biosynthesis: 23, 22
- Oxidative Phosphorylation: 22, 47
- Arginine and proline metabolism: 21, 20
- Tyrosine, Tryptophan, and Phenylalanine Metabolism: 19, 22
- Valine, leucine, and isoleucine metabolism: 18, 14
- Glycolysis / Gluconeogenesis: 15, 17
- Reactions with no subsystem: 15, 12
- Lipopolysaccharide Biosynthesis / Recycling: 15, 13
- Cysteine Metabolism: 13, 15
- Methionine Metabolism: 13, 11
- Threonine and Lysine Metabolism: 12, 14
- Folate Metabolism: 12, 8
- Murein Biosynthesis: 12, 7
- Lysine metabolism: 11, 3
- Citric Acid Cycle: 11, 15
- Histidine metabolism: 11, 10
- Alanine and Aspartate Metabolism: 8, 8
- Glycine and Serine Metabolism: 8, 9
- Aromatic Compound degradation: 7, 5
- Pyruvate metabolism: 7, 7
- Nitrogen metabolism: 7, 5
- Sulfur metabolism: 6, 4
- Pentose phosphate pathway: 6, 5
- Glutamate metabolism: 6, 6
- Anaplerotic Reactions: 6, 6
- Lipids: 5, 2
- Vitamins and Cofactor Biosynthesis: 5, 3
- Methylglyoxal Metabolism: 5, 5
- 4 hydroxyphenylacetate catabolism: 5, 1
- Valine, leucine and isoleucine degradation: 5, 2
- Phosphate and sulfur: 5, 1
- Aromatic Compounds Degradation, B Ketoadipate pathway: 4, 1
- Fatty acid activation: 4, 2
- NAD Metabolism: 4, 2
- Fatty Acid Degradation: 3, 2
- Butanoate metabolism: 3, 2
- Lysine biosynthesis: 3, 2
- Other Amino Acid Metabolism: 3, 4
- Glycine, serine and threonine metabolism: 3, 2
- Nucleotides: 3, 3
- Folate biosynthesis: 3, 2
- Glycine, serine, alanine, and threonine metabolism: 3, 2
- Amino acids and related molecules: 3, 2
- TCA cycle: 2, 3
- Fatty Acid Metabolism: 2, 2
- Riboflavin metabolism: 2, 3
- Energy Metabolism: 2, 0
- Membrane bioenergetics: 2, 0
- Galactose metabolism: 2, 0
- Carbohydrates and related molecules: 2, 1
- Glyoxylate Metabolism: 2, 2
- Glutathione metabolism: 2, 2
- Tyrosine metabolism: 2, 1
- Channel-type facilitator: 2, 5
- Biomass and maintenance functions: 2, 3
- Amino Acid Metabolism: 2, 2
- Gluconeogenesis: 2, 2
- Respiration: 2, 2
- Benzoate degradation: 1, 1
- Aminosugars metabolism: 1, 0
- Nucleotide Metabolism: 1, 0
- Transport of unknown mechanism: 1, 0
- Thiamine metabolism: 1, 0
- IMP Biosynthesis: 1, 2
- Glycerolipid metabolism: 1, 1
- Redox Metabolism: 1, 1
- ATP-driven transport: 1, 0
- Alternate Carbon and Nitrogen source, Amines and Polyamines Metabolism: 1, 1
- Other function: 1, 1
- Pyrimidine metabolism: 1, 1
- Purine metabolism: 1, 0
- UTP/CTP de novo Synthesis: 1, 0
- Photosynthesis: 1, 0
- Glycolysis: 1, 0
- Central Metabolism: 1, 1
- Glyoxylate and dicarboxylate metabolism: 1, 1
- Anaplerotic Pathway: 1, 0
- Polyprenyl Metabolism: 1, 1
- Inositol phosphate metabolism: 1, 0
- Propanoate metabolism: 1, 0
- Respiratory chain: 1, 1
- Other: 1, 0
- Nitrite metabolism: 1, 1
- Aromatic Acid Breakdown: 1, 0
- Vitamin B6 metabolism: 1, 1
- Pyridoxine Metabolism: 1, 1
- Alanine, aspartate and glutamate metabolism: 1, 0
- Cofactor and Prosthetic Group Metabolism: 1, 3
- Tryptophan metabolism: 1, 1
- UREA CYCLE: 1, 3
- Nucleotides and nucleic acids: 1, 1

Biomass reaction Biomass reaction: 0.000215957 10-Formyltetrahydrofolate + 0.497466 L-Alanine + 0.000215957 S-Adenosyl-L-methionine + 0.286451 L-Arginine + 0.233442 L-Asparagine + 0.233442 L-Aspartate + 52.4155 ATP + 0.00504062 Calcium + 0.00504062 Chloride + 0.000557809 Coenzyme A + 9.68419e-05 Co2+ + 0.129292 CTP + 0.000686609 Cu2+ + 0.0886878 L-Cysteine + 0.0253397 DATP + 0.0261638 DCTP + 0.0261638 DGTP + 0.0253397 DTTP + 0.000215957 Flavin adenine dinucleotide oxidized + 0.00650293 Fe2+ + 0.00756142 Fe3+ + 0.254849 L-Glutamine + 0.254849 L-Glutamate + 0.59329 Glycine + 0.208303 GTP + 47.0666 H2O + 0.0917461 L-Histidine + 0.281354 L-Isoleucine + 0.189029 Potassium + 0.436303 L-Leucine + 0.332324 L-Lysine + 0.148832 L-Methionine + 0.00840103 Magnesium + 0.000215957 5,10-Methylenetetrahydrofolate + 0.000669178 Mn2+ + 9.68419e-05 Menaquinol 8 + 0.00177318 Nicotinamide adenine dinucleotide + 0.000432883 Nicotinamide adenine dinucleotide phosphate + 0.179414 L-Phenylalanine + 0.214074 L-Proline + 0.000215957 Pyridoxal 5'-phosphate + 0.000215957 Riboflavin + 0.208977 L-Serine + 0.004201 Sulfate + 0.000215957 5,6,7,8-Tetrahydrofolate + 0.000215957 Thiamine diphosphate + 0.245675 L-Threonine + 0.0550478 L-Tryptophan + 0.133541 L-Tyrosine + 0.0968419 Undecaprenyl-diphospho-N-acetylmuramoyl-(N-acetylglucosamine)-L-ala-D-glu-meso-2,6-diaminopimeloyl-D-ala-D-ala + 0.139553 UTP + 0.409798 L-Valine + 0.000330231 Zinc => 52.2462 ADP + 52.2462 H+ + 52.242 Phosphate + 0.749462 Diphosphate